Organism: Rhizobium sophorae. Proteins placed by automatic annotation (unreviewed entries).

Sub-pathway: 2-hydroxy-3-oxobutyl phosphate from D-ribulose 5-phosphate
Step 1 of 1: 3,4-dihydroxy-2-butanone-4-phosphate synthase (EC 4.1.99.12). Genes: ribB (G9X64_12845, A0A7Y3S5B4), ribB (G9X64_23670, A0A7Y3S959), ribB (G9X64_26940, A0A7Y3WHC5)
  D-ribulose 5-phosphate = (2S)-2-hydroxy-3-oxobutyl phosphate + formate + H(+) [RHEA:18457]

Sub-pathway: riboflavin from 2-hydroxy-3-oxobutyl phosphate and 5-amino-6-(D-ribitylamino)uracil
Step 1 of 2: 6,7-dimethyl-8-ribityllumazine synthase (EC 2.5.1.78). Genes: ribH (G9X64_10600, A0A7Y3S6N6), ribH (G9X64_16055, A0A7Y3WFG0)
  (2S)-2-hydroxy-3-oxobutyl phosphate + 5-amino-6-(D-ribitylamino)uracil = 6,7-dimethyl-8-(1-D-ribityl)lumazine + phosphate + 2 H2O + H(+) [RHEA:26152]

Not placed at a step:
Other members. Genes: ribD (G9X64_10575, A0A7Y3WEL3)

Pathway: riboflavin biosynthesis (cofactor biosynthesis) in Rhizobium sophorae.
